One subsystem of Path2Models BMID000000141277, a genome-scale metabolic model of Culex quinquefasciatus: 23 reactions and 16 genes.
The model assigns no subsystems; reactions are grouped by the KEGG pathway of their KEGG reaction, so a group may be only a fragment of its pathway. Arrows are two-way because the pipeline did not curate directions.

1. alpha-D-Glucose 1-phosphate 1,6-phosphomutase, EC 5.4.2.10, 5.4.2.2, 5.4.2.5, 5.4.2.6, 5.4.2.8
   alpha-D-glucose 6-phosphate(2-) <=> alpha-D-glucose 1-phosphate(2-)  (intracellular)
   Genes: CpipJ_CPIJ005681 or CpipJ_CPIJ017045

2. UTP:alpha-D-glucose-1-phosphate uridylyltransferase, EC 2.7.7.9
   H(+) + diphosphate(3-) + UDP-D-glucose(2-) <=> H(+) + UTP (3-) + alpha-D-glucose 1-phosphate(2-)  (intracellular)
   Genes: CpipJ_CPIJ006068

3. UDP-glucose:alpha-D-galactose-1-phosphate uridylyltransferase, EC 2.7.7.12
   alpha-D-galactose 1-phosphate(2-) + UDP-D-glucose(2-) <=> alpha-D-glucose 1-phosphate(2-) + UDP-alpha-D-galactose  (intracellular)
   Genes: CpipJ_CPIJ003172

4. UDP-glucose 4-epimerase, EC 5.1.3.2
   UDP-D-glucose(2-) <=> UDP-alpha-D-galactose  (intracellular)
   Genes: CpipJ_CPIJ001579 or CpipJ_CPIJ007970

5. UTP:alpha-D-galactose-1-phosphate uridylyltransferase, EC 2.7.7.10
   H(+) + diphosphate(3-) + UDP-alpha-D-galactose <=> H(+) + UTP (3-) + alpha-D-galactose 1-phosphate(2-)  (intracellular)
   Genes: CpipJ_CPIJ003172

6. ATP:D-galactose 1-phosphotransferase, EC 2.7.1.6
   H(+) + alpha-D-galactose 1-phosphate(2-) + ADP <=> ATP + D-galactopyranose  (intracellular)
   Genes: CpipJ_CPIJ000128 or CpipJ_CPIJ015186

7. R03634, EC 3.2.1.22
   raffinose + D-galactopyranose <=> stachyose + H2O  (intracellular)
   Genes: CpipJ_CPIJ002066

8. R05549, EC 3.2.1.22
   melibiose + D-galactopyranose <=> manninotriose + H2O  (intracellular)
   Genes: CpipJ_CPIJ002066

9. Raffinose galactohydrolase, EC 3.2.1.22
   H2O + raffinose <=> sucrose + D-galactopyranose  (intracellular)
   Genes: CpipJ_CPIJ002066

10. galactitol:NAD+ 1-oxidoreductase, EC 1.1.1.21
   H(+) + NADH(2-) + D-galactopyranose <=> galactitol + NAD(+)  (intracellular)
   Genes: CpipJ_CPIJ003391 or CpipJ_CPIJ003393

11. galactitol:NADP+ 1-oxidoreductase, EC 1.1.1.21
   H(+) + NADPH + D-galactopyranose <=> galactitol + NADP(+)  (intracellular)
   Genes: CpipJ_CPIJ003391 or CpipJ_CPIJ003393

12. Galactosylglycerol galactohydrolase, EC 3.2.1.22
   H2O + 3-beta-D-galactosyl-sn-glycerol <=> alditol + D-galactopyranose  (intracellular)
   Genes: CpipJ_CPIJ002066

13. Epimelibiose galactohydrolase, EC 3.2.1.22
   H2O + Epimelibiose <=> D-mannopyranose + D-galactopyranose  (intracellular)
   Genes: CpipJ_CPIJ002066

14. Melibiitol galactohydrolase, EC 3.2.1.22
   H2O + 1-O-β-D-glucopyranosyl-D-mannitol <=> D-glucitol + D-galactopyranose  (intracellular)
   Genes: CpipJ_CPIJ002066

15. 3-O-alpha-D-Galactosyl-1D-myo-inositol galactohydrolase, EC 3.2.1.22
   H2O + alpha-D-galactosyl-(1->3)-1D-myo-inositol <=> myo-inositol + D-galactopyranose  (intracellular)
   Genes: CpipJ_CPIJ002066

16. Lactose galactohydrolase, EC 3.2.1.108, 3.2.1.23
   H2O + lactose <=> D-galactopyranose + alpha-D-glucose  (intracellular)
   Genes: CpipJ_CPIJ008529 or CpipJ_CPIJ003336 or CpipJ_CPIJ003338

17. ATP:alpha-D-glucose 6-phosphotransferase, EC 2.7.1.1, 2.7.1.2
   H(+) + alpha-D-glucose 6-phosphate(2-) + ADP <=> ATP + alpha-D-glucose  (intracellular)
   Genes: CpipJ_CPIJ008049

18. alpha-D-Glucose 6-phosphate phosphohydrolase, EC 3.1.3.9
   H2O + alpha-D-glucose 6-phosphate(2-) <=> phosphate + alpha-D-glucose  (intracellular)
   Genes: CpipJ_CPIJ008049

19. melibiose galactohydrolase, EC 3.2.1.20, 3.2.1.22
   melibiose + H2O <=> D-glucopyranose + D-galactopyranose  (intracellular)
   Genes: CpipJ_CPIJ002066

20. UTP:D-Tagatose 6-phosphate 1-phosphotransferase, EC 2.7.1.11
   2 H(+) + D-tagatose 1,6-bisphosphate + UDP <=> UTP (3-) + D-tagatofuranose 6-phosphate(2-)  (intracellular)
   Genes: CpipJ_CPIJ008591

21. ATP:D-tagatose-6-phosphate 1-phosphotransferase, EC 2.7.1.11, 2.7.1.144, 2.7.1.145, 2.7.1.56
   H(+) + D-tagatose 1,6-bisphosphate + ADP <=> ATP + D-tagatofuranose 6-phosphate(2-)  (intracellular)
   Genes: CpipJ_CPIJ008591

22. CTP:D-Tagatose 6-phosphate 1-phosphotransferase, EC 2.7.1.11
   2 H(+) + D-tagatose 1,6-bisphosphate + CDP <=> CTP(3-) + D-tagatofuranose 6-phosphate(2-)  (intracellular)
   Genes: CpipJ_CPIJ008591

23. ITP:D-Tagatose 6-phosphate 1-phosphotransferase, EC 2.7.1.11
   2 H(+) + D-tagatose 1,6-bisphosphate + IDP <=> ITP(3-) + D-tagatofuranose 6-phosphate(2-)  (intracellular)
   Genes: CpipJ_CPIJ008591

Genes: CpipJ_CPIJ005681, CpipJ_CPIJ017045, CpipJ_CPIJ008049, CpipJ_CPIJ006068, CpipJ_CPIJ002066, CpipJ_CPIJ008591, CpipJ_CPIJ003391, CpipJ_CPIJ003393, CpipJ_CPIJ008529, CpipJ_CPIJ003336, CpipJ_CPIJ003338, CpipJ_CPIJ001579, CpipJ_CPIJ007970, CpipJ_CPIJ003172, CpipJ_CPIJ000128, CpipJ_CPIJ015186

Subsystem: Galactose metabolism